Organism: Saccharopolyspora elongata. Proteins placed by automatic annotation (unreviewed entries).

Sub-pathway: (S)-malate from isocitrate
Step 2 of 2: malate synthase (EC 2.3.3.9). Genes: aceB (E1288_31330, A0A4R4YD37)
  glyoxylate + acetyl-CoA + H2O = (S)-malate + CoA + H(+) [RHEA:18181]

Pathway: glyoxylate cycle (carbohydrate metabolism) in Saccharopolyspora elongata.
